MapMan bin: Phytohormone action > gibberellin
Species: Digitaria exilis
Database: MapMan bin assignment (PLAZA 5.0)
Identifier: 11.6
Parent bin: Phytohormone action
Child terms with annotated genes: Phytohormone action > gibberellin > biosynthesis (21); Phytohormone action > gibberellin > perception and signal transduction (6); Phytohormone action > gibberellin > modification and degradation (24); Phytohormone action > gibberellin > transport (1)

Phytohormone action > gibberellin > biosynthesis (21):
Dexi5B01G0034620 Dexi5A01G0018150 Dexi6B01G0001240 Dexi3A01G0013140 Dexi9A01G0040040 Dexi7B01G0007970 Dexi3A01G0023530 Dexi6A01G0001430 Dexi7B01G0019190 DexiUA01G0007900 Dexi3B01G0013410 Dexi3B01G0024250 Dexi5A01G0004540 Dexi9A01G0000420 Dexi2A01G0004000 DexiUA01G0007890 Dexi2B01G0003800 Dexi5A01G0034530 Dexi9B01G0000410 Dexi4A01G0015790 Dexi9B01G0039150

Phytohormone action > gibberellin > perception and signal transduction (6):
Dexi1A01G0018390 Dexi1B01G0017220 Dexi5A01G0021720 Dexi9A01G0011770 Dexi9A01G0044310 Dexi9B01G0016520

Phytohormone action > gibberellin > modification and degradation (24):
Dexi3B01G0001190, Dexi5A01G0027420, Dexi6B01G0020400, Dexi5B01G0027610, Dexi2A01G0037020, Dexi8A01G0008450, Dexi3A01G0020720, Dexi5B01G0002350, Dexi3B01G0007590, Dexi3A01G0016550, Dexi3B01G0021250, Dexi3A01G0001080, Dexi7B01G0022870, Dexi3A01G0007650, Dexi2A01G0012530, Dexi5A01G0002270, Dexi3B01G0016870, Dexi6A01G0021400, Dexi3A01G0019040, Dexi5A01G0027410, Dexi3B01G0019480, Dexi5B01G0027600, Dexi7A01G0022130, Dexi3A01G0001070

Phytohormone action > gibberellin > transport (1):
- Dexi4B01G0011080
